Pathway: Flagellar assembly - Streptomyces aurantiacus
KEGG pathway sgm02040
Organism: Streptomyces aurantiacus (Prokaryotes > Bacteria > Actinomycetota > Streptomyces)
Genes are placed on KEGG's reference pathway by orthology. The organism may not use every step.
Class: Cellular Processes > Cell motility

## Genes
* GCM10017557_09990: hypothetical protein [K03086]
* hrdB (GCM10017557_20880): RNA polymerase principal sigma factor HrdB [K03086]
* hrdA (GCM10017557_56750): RNA polymerase principal sigma factor HrdA [K03086]
* whiG (GCM10017557_22550): RNA polymerase sigma factor WhiG [K02405]
